L-threonine biosynthesis in Microterricola gilva

Class: Amino-acid biosynthesis. Proteins placed by automatic annotation (unreviewed entries).

Sub-pathway: L-threonine from L-aspartate
Step 1 of 5: aspartate kinase (EC 2.7.2.4). Genes: EV379_2681 (A0A4Q8ANY8)
  L-aspartate + ATP = 4-phospho-L-aspartate + ADP [RHEA:23776]
Step 2 of 5: aspartate-semialdehyde dehydrogenase (EC 1.2.1.11). Genes: asd (EV379_2680, A0A4V2GB06)
  L-aspartate 4-semialdehyde + phosphate + NADP(+) = 4-phospho-L-aspartate + NADPH + H(+) [RHEA:24284]
Step 3 of 5: homoserine dehydrogenase (EC 1.1.1.3). Genes: EV379_0762 (A0A4V2GAJ3)
  L-homoserine + NAD(+) = L-aspartate 4-semialdehyde + NADH + H(+) [RHEA:15757]
  L-homoserine + NADP(+) = L-aspartate 4-semialdehyde + NADPH + H(+) [RHEA:15761]
Step 4 of 5: homoserine kinase (EC 2.7.1.39). Genes: thrB (EV379_0764, A0A4Q8AJC8)
  L-homoserine + ATP = O-phospho-L-homoserine + ADP + H(+) [RHEA:13985]
Step 5 of 5: threonine synthase (EC 4.2.3.1). Genes: EV379_0763 (A0A4Q8AJ22)
  O-phospho-L-homoserine + H2O = L-threonine + phosphate [RHEA:10840]
